Pathway: Cytoskeleton in muscle cells - Raphanus sativus (radish)
KEGG pathway rsz04820
Organism: Raphanus sativus (radish) (Eukaryotes > Plants > Eudicots > Mustard family)
The steps and any description are KEGG's general ones. This genome's genes are matched to them by orthology.
Class: Cellular Processes > Cell motility

## Genes
- 108813328: AMP deaminase [K01490; EC 3.5.4.6]
- 108855740: AMP deaminase [K01490; EC 3.5.4.6]
- 108813571: bifunctional enolase 2/transcriptional activator [K01689; EC 4.2.1.11]
- 108813635: cytosolic enolase 3 [K01689; EC 4.2.1.11]
- 108814142: enolase 1, chloroplastic [K01689; EC 4.2.1.11]
- 108844149: bifunctional enolase 2/transcriptional activator [K01689; EC 4.2.1.11]
- 108855429: bifunctional enolase 2/transcriptional activator [K01689; EC 4.2.1.11]
- 108860530: bifunctional enolase 2/transcriptional activator-like [K01689; EC 4.2.1.11]
- 108811304: F-actin-capping protein subunit alpha [K10364]
- 108812403: F-actin-capping protein subunit alpha-like [K10364]
- 108861241: F-actin-capping protein subunit alpha [K10364]
- 108824173: probable F-actin-capping protein subunit beta [K10365]
- 130506207: probable F-actin-capping protein subunit beta [K10365]
